Riboflavin metabolism in unclassified Clostridiales 2 (metagenomic species pangenome msp_1069)
Subsystem of Gut microbiome atlas model msp_1069, a genome-scale metabolic model of unclassified Clostridiales 2 (metagenomic species pangenome msp_1069). It holds 4 reactions.
The model file names no subsystems; reactions are grouped by the subsystem or pathway that their identifiers have in BiGG, VMH, KEGG or MetaCyc, so a group may be only a fragment of its pathway.

1. pyrimidine phosphatase, EC 3.1.3.-
   H2O + 5-Amino-6--5-phosphoribitylaminouracil => Phosphate + H+ + 4--1-D-Ribitylamino-5-aminouracil  (cytosol)

2. ATP:FMN adenylyltransferase, EC 2.7.7.2
   ATP + FMN => PPi + FAD  (cytosol)

3. Riboflavin-5-phosphate phosphohydrolase (acid optimum), EC 3.1.3.2
   H2O + FMN => Phosphate + H+ + Riboflavin  (cytosol)

4. ATP:riboflavin 5'-phosphotransferase, EC 2.7.1.26
   ATP + Riboflavin => ADP + FMN  (cytosol)